Organism: Flavobacterium gillisiae. Proteins placed by automatic annotation (unreviewed entries).

Sub-pathway: GDP-L-fucose from GDP-alpha-D-mannose
Step 2 of 2: GDP-L-fucose synthase (EC 1.1.1.271). Genes: fcl (SAMN05443667_10333, A0A1H3ZRZ6), fcl (SAMN05443667_1118, A0A1H4EVA6)
  GDP-beta-L-fucose + NADP(+) = GDP-4-dehydro-alpha-D-rhamnose + NADPH + H(+) [RHEA:18885]

Pathway: GDP-L-fucose biosynthesis via de novo pathway (nucleotide-sugar biosynthesis) in Flavobacterium gillisiae.
